One subsystem of EMBL GEMs Chromobacterium violaceum ATCC 12472, a genome-scale metabolic model of Chromobacterium violaceum ATCC 12472: 76 reactions and 85 genes.
The model file names no subsystems; reactions are grouped by the subsystem or pathway that their identifiers have in BiGG, VMH, KEGG or MetaCyc, so a group may be only a fragment of its pathway.

1. 2  hydroxymethyl phenol transport inout via proton symport
   H+ [extracellular space] + 2 Hydroxymethyl phenol [extracellular space] <-> H+ [cytosol] + 2 Hydroxymethyl phenol [cytosol]

2. 2 Phosphoglycolate transport inout via proton symport
   H+ [extracellular space] + 2-Phosphoglycolate [extracellular space] <-> 2-Phosphoglycolate [cytosol] + H+ [cytosol]

3. 3  AMP transport inout via proton symport
   3'-AMP [extracellular space] + H+ [extracellular space] <-> H+ [cytosol] + 3'-AMP [cytosol]

4. 3  CMP transport in via proton symport
   3'-cmp [extracellular space] + H+ [extracellular space] <-> H+ [cytosol] + 3'-cmp [cytosol]

5. Guanosine 3  phsophate transport inout via proton symport
   3'-GMP [extracellular space] + H+ [extracellular space] <-> H+ [cytosol] + 3'-GMP [cytosol]

6. 3  UMP transport in via proton symport
   3'-UMP [extracellular space] + H+ [extracellular space] <-> H+ [cytosol] + 3'-UMP [cytosol]

7. N-Acetyl-D-glucosamine transport via PEP:Pyr PTS
   Phosphoenolpyruvate [cytosol] + N-Acetyl-D-glucosamine [extracellular space] -> N-Acetyl-D-glucosamine 6-phosphate [cytosol] + Pyruvate [cytosol]
   Genes: nagE and CV_RS03995 and ptsP

8. Adenosine transport in via proton symport
   Adenosine [extracellular space] + H+ [extracellular space] -> Adenosine [cytosol] + H+ [cytosol]
   Genes: CV_RS09445 or CV_RS09960 or CV_RS12575

9. L-arabinose transport via proton symport
   L-Arabinose [extracellular space] + H+ [extracellular space] <-> L-Arabinose [cytosol] + H+ [cytosol]
   Genes: WP_011135375.1

10. Arbutin transport via PEPPyr PTS
   Phosphoenolpyruvate [cytosol] + Arbutin [extracellular space] -> Arbutin 6-phosphate [cytosol] + Pyruvate [cytosol]

11. Calcium transport inout via proton antiporter
   Calcium [cytosol] + H+ [extracellular space] <-> H+ [cytosol] + Calcium [extracellular space]
   Genes: CV_RS13040

12. Cadmium transport out via ABC system, EC 3.6.3.46
   ATP [cytosol] + Cadmium [cytosol] + H2O [cytosol] -> ADP [cytosol] + H+ [cytosol] + Phosphate [cytosol] + Cadmium [extracellular space]
   Genes: WP_085953315.1

13. Cellobiose transport via PEP:Pyr PTS
   Phosphoenolpyruvate [cytosol] + Cellobiose [extracellular space] -> Pyruvate [periplasm] + 6pgg c [cytosol]

14. Choline transport via ABC system
   ATP [cytosol] + H2O [cytosol] + Choline [extracellular space] -> ADP [cytosol] + Choline [cytosol] + H+ [cytosol] + Phosphate [cytosol]
   Genes: osmF and CV_RS21805 and CV_RS21810 and CV_RS21815

15. Citrate transport in via Zn complex
   Citrate [extracellular space] + H+ [extracellular space] + Zinc [extracellular space] -> Citrate [cytosol] + H+ [cytosol] + Zinc [cytosol]

16. Cobalt (Co+2) transport via diffusion (extracellular to cytoplasm)
   Co2+ [cytosol] <-> Co2+ [extracellular space]
   Genes: WP_080508933.1

17. Chromate transport out via proton antiport
   H+ [extracellular space] + Chromate [cytosol] -> H+ [cytosol] + Chromate [extracellular space]
   Genes: CV_RS05495 or WP_011134825.1

18. Cytosine transport in via proton symport
   Cytosine [extracellular space] + H+ [extracellular space] -> Cytosine [cytosol] + H+ [cytosol]
   Genes: CV_RS12575

19. Copper export via ATPase, EC 3.6.3.4
   ATP [cytosol] + Cu2+ [cytosol] + H2O [cytosol] -> ADP [cytosol] + H+ [cytosol] + Phosphate [cytosol] + Cu2+ [extracellular space]
   Genes: CV_RS06130 or CV_RS15855

20. Cytidine transport in via proton symport
   Cytidine [extracellular space] + H+ [extracellular space] -> Cytidine [cytosol] + H+ [cytosol]
   Genes: CV_RS09445 or CV_RS09960

21. D-alanine transport via proton symport
   D-Alanine [extracellular space] + H+ [extracellular space] <-> D-Alanine [cytosol] + H+ [cytosol]
   Genes: CV_RS18060 or CV_RS10920

22. Ethanolamine transport inout via proton symport
   Ethanolamine [extracellular space] + H+ [extracellular space] -> Ethanolamine [cytosol] + H+ [cytosol]
   Genes: eat

23. Iron (II) transport via ABC system
   ATP [cytosol] + H2O [cytosol] + Fe2+ [extracellular space] -> ADP [cytosol] + Fe2+ [cytosol] + H+ [cytosol] + Phosphate [cytosol]
   Genes: ychF

24. D-fructose transport via PEP:Pyr PTS
   Phosphoenolpyruvate [cytosol] + D-Fructose [extracellular space] -> D-Fructose 1-phosphate [cytosol] + Pyruvate [cytosol]
   Genes: ptsN or (ptsP and CV_RS14970) or (CV_RS03995 and ptsP and ptsN)

25. D-fructose transport in via proton symport (periplasm)
   D-Fructose [periplasm] + H+ [periplasm] -> D-Fructose [cytosol] + H+ [cytosol]

26. D-galacturonate transport via proton symport, reversible
   D-Galacturonate [extracellular space] + H+ [extracellular space] <-> D-Galacturonate [cytosol] + H+ [cytosol]
   Genes: CV_RS14485

27. D-gluconate transport via proton symport, reversible
   D-Gluconate [extracellular space] + H+ [extracellular space] <-> D-Gluconate [cytosol] + H+ [cytosol]

28. D-glucuronate transport via proton symport, reversible
   D-Glucuronate [extracellular space] + H+ [extracellular space] <-> D-Glucuronate [cytosol] + H+ [cytosol]
   Genes: CV_RS14485

29. L-glutamine transport via ABC system, EC 3.6.3.21
   ATP [cytosol] + H2O [cytosol] + L-Glutamine [extracellular space] -> ADP [cytosol] + L-Glutamine [cytosol] + H+ [cytosol] + Phosphate [cytosol]
   Genes: CV_RS14605 and CV_RS14610 and CV_RS14615

30. L-glutamate transport via ABC system, EC 3.6.3.21
   ATP [cytosol] + H2O [cytosol] + L-Glutamate [extracellular space] -> ADP [cytosol] + L-Glutamate [cytosol] + H+ [cytosol] + Phosphate [cytosol]
   Genes: CV_RS01050 and ftsE

31. Na+/glutamate symport
   L-Glutamate [extracellular space] + Sodium [extracellular space] -> L-Glutamate [cytosol] + Sodium [cytosol]
   Genes: gltS

32. Glycine betaine transport via ABC system
   ATP [cytosol] + H2O [cytosol] + Glycine betaine [extracellular space] -> ADP [cytosol] + Glycine betaine [cytosol] + H+ [cytosol] + Phosphate [cytosol]
   Genes: osmF and CV_RS21805 and CV_RS21810 and CV_RS21815

33. Glycine betaine transport via proton symport, reversible
   Glycine betaine [extracellular space] + H+ [extracellular space] <-> Glycine betaine [cytosol] + H+ [cytosol]
   Genes: CV_RS21355

34. Sn-Glycerol 3-phosphate transport via ABC system, EC 3.6.3.20
   ATP [cytosol] + H2O [cytosol] + Glycerol 3-phosphate [extracellular space] -> ADP [cytosol] + Glycerol 3-phosphate [cytosol] + H+ [cytosol] + Phosphate [cytosol]
   Genes: CV_RS18075 and ugpE and ugpA and WP_043596670.1

35. Glycerol-3-phosphate : phosphate antiporter
   Phosphate [cytosol] + Glycerol 3-phosphate [extracellular space] -> Glycerol 3-phosphate [cytosol] + Phosphate [extracellular space]
   Genes: glpT

36. Glycerol transport via uniport (facilitated diffusion)
   Glycerol [extracellular space] -> Glycerol [cytosol]
   Genes: CV_RS01180

37. Hexadecanoate transport via proton symport
   H+ [extracellular space] + Hexadecanoate (n-C16:0) [extracellular space] -> H+ [cytosol] + Hexadecanoate (n-C16:0) [cytosol]
   Genes: CV_RS13340

38. Hexadecanoate transport via proton symport
   H+ [periplasm] + Hexadecanoate (n-C16:0) [periplasm] -> H+ [cytosol] + Hexadecanoate (n-C16:0) [cytosol]
   Genes: CV_RS13340 or WP_043596469.1 or WP_080509051.1

39. L-histidine transport via ABC system, EC 3.6.3.21
   ATP [cytosol] + H2O [cytosol] + L-Histidine [extracellular space] -> ADP [cytosol] + H+ [cytosol] + L-Histidine [cytosol] + Phosphate [cytosol]
   Genes: CV_RS04160 and CV_RS04165 and CV_RS04170 and CV_RS04175

40. L histidine reversible transport via proton symport
   H+ [extracellular space] + L-Histidine [extracellular space] <-> H+ [cytosol] + L-Histidine [cytosol]
   Genes: CV_RS21690

41. Ydroxyphenylacetate transport in via proton symporter
   H+ [extracellular space] + 4-Hydroxyphenylacetate [extracellular space] <-> H+ [cytosol] + 4-Hydroxyphenylacetate [cytosol]
   Genes: CV_RS22725

42. Hydroquinone transport inout via proton symport
   H+ [extracellular space] + Hydroquinone [extracellular space] <-> H+ [cytosol] + Hydroquinone [cytosol]

43. Inosine transport in via proton symport
   H+ [extracellular space] + Inosine [extracellular space] -> H+ [cytosol] + Inosine [cytosol]
   Genes: CV_RS12575

44. Inositol transport in via proton symport
   H+ [extracellular space] + Myo-Inositol [extracellular space] <-> H+ [cytosol] + Myo-Inositol [cytosol]

45. Potassium transport via uniport (facilitated diffusion)
   Potassium [extracellular space] -> Potassium [cytosol]
   Genes: CV_RS17635

46. L lysine transport out via proton antiport reversible
   L-Lysine [cytosol] + H+ [extracellular space] -> H+ [cytosol] + L-Lysine [extracellular space]
   Genes: CV_RS09990

47. Namalate symporter
   L-Malate [extracellular space] + Sodium [extracellular space] -> L-Malate [cytosol] + Sodium [cytosol]
   Genes: CV_RS10605

48. Malate transport via diffusion (periplasm to cytosol)
   H+ [periplasm] + L-Malate [periplasm] <-> H+ [cytosol] + L-Malate [cytosol]

49. D-mannose transport via PEP:Pyr PTS
   Phosphoenolpyruvate [cytosol] + D-Mannose [extracellular space] -> D-Mannose 6-phosphate [cytosol] + Pyruvate [cytosol]
   Genes: CV_RS11300 or (CV_RS03995 and ptsP and CV_RS11300)

50. L-methionine transport via ABC system
   ATP [cytosol] + H2O [cytosol] + L-Methionine [extracellular space] -> ADP [cytosol] + H+ [cytosol] + L-Methionine [cytosol] + Phosphate [cytosol]
   Genes: CV_RS11230 and CV_RS11235 and CV_RS11240

51. Magnesium transport in/out via permease (no H+)
   Magnesium [extracellular space] -> Magnesium [cytosol]
   Genes: mgtE or WP_080508933.1

52. Manganese transport in via proton symport
   H+ [extracellular space] + Mn2+ [extracellular space] -> H+ [cytosol] + Mn2+ [cytosol]
   Genes: CV_RS02820 or CV_RS17145 or WP_052278917.1

53. Sodium proton antiporter (H:NA is 2)
   Sodium [cytosol] + 2 H+ [extracellular space] -> 2 H+ [cytosol] + Sodium [extracellular space]
   Genes: CV_RS02225

54. Nickel transport via ABC system, EC 3.6.3.24
   ATP [cytosol] + H2O [cytosol] + Nickel [extracellular space] -> ADP [cytosol] + H+ [cytosol] + Nickel [cytosol] + Phosphate [cytosol]
   Genes: CV_RS07695

55. Nitrate transport in via proton symport
   H+ [extracellular space] + Nitrate [extracellular space] -> H+ [cytosol] + Nitrate [cytosol]
   Genes: CV_RS10935

56. O-antigen unit (O5) translocase
   H+ [periplasm] + Undecaprenyl diphosphate galactose-rhamnose-mannose-abequose-acetyl [cytosol] -> H+ [cytosol] + Undecaprenyl diphosphate galactose-rhamnose-mannose-abequose-acetyl [periplasm]

57. O-antigen unit (O5) translocase
   Undecaprenyl diphosphate galactose-rhamnose-mannose-abequose-acetyl [periplasm] -> Undecaprenyl diphosphate galactose-rhamnose-mannose-abequose-acetyl [extracellular space]

58. Octadecanoate transport via proton symport
   H+ [extracellular space] + Octadecanoate (n-C18:0) [extracellular space] -> H+ [cytosol] + Octadecanoate (n-C18:0) [cytosol]
   Genes: CV_RS13340

59. L phenylalanine reversible transport via proton symport
   H+ [extracellular space] + L-Phenylalanine [extracellular space] <-> H+ [cytosol] + L-Phenylalanine [cytosol]
   Genes: CV_RS21690

60. Phosphate transport via ABC system, EC 3.6.3.27
   ATP [cytosol] + H2O [cytosol] + Phosphate [extracellular space] -> ADP [cytosol] + H+ [cytosol] + 2 Phosphate [cytosol]
   Genes: WP_011134491.1 and pstC and pstS and WP_043595520.1

61. Putrescine transport via ABC system, EC 3.6.3.31
   ATP [cytosol] + H2O [cytosol] + Putrescine [extracellular space] -> ADP [cytosol] + H+ [cytosol] + Phosphate [cytosol] + Putrescine [cytosol]
   Genes: (CV_RS06510 and CV_RS09560 and CV_RS09565 and CV_RS09570) or (CV_RS08230 and CV_RS09075 and WP_011137647.1 and WP_011137648.1)

62. L serine reversible transport via proton symport
   H+ [extracellular space] + L-Serine [extracellular space] <-> H+ [cytosol] + L-Serine [cytosol]
   Genes: CV_RS06885

63. Sulfate transport in via proton symport
   H+ [extracellular space] + Sulfate [extracellular space] -> H+ [cytosol] + Sulfate [cytosol]
   Genes: CV_RS08440

64. Spermidine transport via ABC system, EC 3.6.3.31
   ATP [cytosol] + H2O [cytosol] + Spermidine [extracellular space] -> ADP [cytosol] + H+ [cytosol] + Phosphate [cytosol] + Spermidine [cytosol]
   Genes: CV_RS08230 and CV_RS09075 and WP_011137647.1 and WP_011137648.1

65. Sulfur diffusion
   Sulfur [extracellular space] <-> Sulfur [cytosol]
   Genes: none (spontaneous)

66. Taurine transport via ABC system, EC 3.6.3.36
   ATP [cytosol] + H2O [cytosol] + Taurine [extracellular space] -> ADP [cytosol] + H+ [cytosol] + Phosphate [cytosol] + Taurine [cytosol]
   Genes: tauC and tauB and tauA

67. Thymidine transport in via proton symport
   H+ [extracellular space] + Thymidine [extracellular space] -> H+ [cytosol] + Thymidine [cytosol]
   Genes: CV_RS09445 or CV_RS09960

68. Trehalose transport via PEP:Pyr PTS, EC 2.7.1.69
   Phosphoenolpyruvate [cytosol] + Trehalose [extracellular space] -> Pyruvate [cytosol] + Alpha,alpha'-Trehalose 6-phosphate [cytosol]
   Genes: CV_RS03995 and ptsP and WP_011136847.1

69. L tryptophan reversible transport via proton symport
   H+ [extracellular space] + L-Tryptophan [extracellular space] <-> H+ [cytosol] + L-Tryptophan [cytosol]
   Genes: CV_RS21690

70. Tetradecanoate transport via proton symport
   H+ [extracellular space] + Tetradecanoate (n-C14:0) [extracellular space] -> H+ [cytosol] + Tetradecanoate (n-C14:0) [cytosol]
   Genes: CV_RS13340

71. L tyrosine reversible transport via proton symport
   H+ [extracellular space] + L-Tyrosine [extracellular space] <-> H+ [cytosol] + L-Tyrosine [cytosol]
   Genes: CV_RS21690

72. Uracil transport in via proton symport
   H+ [extracellular space] + Uracil [extracellular space] -> H+ [cytosol] + Uracil [cytosol]
   Genes: CV_RS17940

73. Nitrite transport in via proton symport, reversible
   H+ [extracellular space] + Nitrite [extracellular space] <-> H+ [cytosol] + Nitrite [cytosol]
   Genes: CV_RS06890

74. Nitrite transport out via proton antiport
   Nitrite [cytosol] + H+ [extracellular space] -> H+ [cytosol] + Nitrite [extracellular space]
   Genes: CV_RS06890

75. D-ribose transport via ABC system, EC 3.6.3.17
   ATP [cytosol] + H2O [cytosol] + D-Ribose [extracellular space] -> ADP [cytosol] + H+ [cytosol] + Phosphate [cytosol] + D-Ribose [cytosol]
   Genes: rbsB and CV_RS14805 and CV_RS14810 and rbsD

76. D ribose transport out via ABC system
   ATP [cytosol] + H2O [cytosol] + D-Ribose [cytosol] -> ADP [cytosol] + H+ [cytosol] + Phosphate [cytosol] + D-Ribose [extracellular space]
   Genes: rbsB and CV_RS14805 and CV_RS14810 and rbsD

Subsystem: Transport